superpathway of tryptophan biosynthesis

Organism: Bacillus subtilis 168
Source: BsubCyc 2.6
This pathway was predicted computationally in this organism.

Identifier: PWY-6629
Pathway class: Amino Acid Biosynthesis
Sub-pathways: tryptophan biosynthesis; chorismate biosynthesis I
Linked pathways: L-glutamine -> glutamine biosynthesis I; phosphoenolpyruvate -> glycolysis I (from glucose-6P); L-serine -> serine biosynthesis; D-erythrose 4-phosphate -> pentose phosphate pathway (non-oxidative branch)
Evidence: computational

Steps:
[3-dehydroquinate biosynthesis I]
1. phosphoenolpyruvate + D-erythrose 4-phosphate + H2O => 3-deoxy-D-arabino-heptulosonate-7-phosphate + phosphate (EC 2.5.1.54; DAHPSYN-RXN)
   enzyme: 3-deoxy-D-arabino-heptulosonate 7-phosphate synthase; chorismate mutase-isozyme 3, encoded by aroA (BSU29750)
2. 3-deoxy-D-arabino-heptulosonate-7-phosphate => 3-dehydroquinate + phosphate (EC 4.2.3.4; 3-DEHYDROQUINATE-SYNTHASE-RXN)
   enzyme: 3-dehydroquinate synthase, encoded by aroB (BSU22700)
[chorismate biosynthesis from 3-dehydroquinate]
3. 3-dehydroquinate => H2O + 3-dehydroshikimate (EC 4.2.1.10; 3-DEHYDROQUINATE-DEHYDRATASE-RXN)
   enzyme: 3-dehydroquinate dehydratase, encoded by aroC (BSU23080)
   enzyme: putative 3-dehydroquinate dehydratase, encoded by yqhS (BSU24470)
4. 3-dehydroshikimate + NAD(P)H + H+ => shikimate + NAD(P)+ (EC 1.1.1.282; RXN-7968)
   no enzyme is linked to this step in the database
5. H+ + 3-dehydroshikimate + NADPH => shikimate + NADP+ (EC 1.1.1.25; SHIKIMATE-5-DEHYDROGENASE-RXN)
   enzyme: shikimate 5-dehydrogenase, encoded by aroD (BSU25660)
   follows step 3
6. shikimate + ATP => H+ + shikimate 3-phosphate + ADP (EC 2.7.1.71; SHIKIMATE-KINASE-RXN)
   enzyme: shikimate kinase, encoded by aroK (BSU03150)
   follows step 4
7. shikimate 3-phosphate + phosphoenolpyruvate => 5-enolpyruvyl-shikimate 3-phosphate + phosphate (EC 2.5.1.19; 2.5.1.19-RXN)
   enzyme: 3-phosphoshikimate 1-carboxyvinyltransferase (5-enolpyruvoylshikimate-3-phosphate synthase), encoded by aroE (BSU22600)
8. 5-enolpyruvyl-shikimate 3-phosphate => phosphate + chorismate (EC 4.2.3.5; CHORISMATE-SYNTHASE-RXN)
   enzyme: chorismate synthase, encoded by aroF (BSU22710)
[tryptophan biosynthesis]
9. chorismate + L-glutamine => H+ + anthranilate + L-glutamate + pyruvate (EC 4.1.3.27; ANTHRANSYN-RXN)
   enzyme: 4-amino-4-deoxychorismate synthase; anthranilate synthase (subunit II), encoded by pabA (BSU00750)
   enzyme: anthranilate synthase, encoded by trpE (BSU22680)
10. anthranilate + 5-phospho-α-D-ribose 1-diphosphate => N-(5-phosphoribosyl)-anthranilate + diphosphate (EC 2.4.2.18; PRTRANS-RXN)
   enzyme: anthranilate phosphoribosyltransferase, encoded by trpD (BSU22670)
11. N-(5-phosphoribosyl)-anthranilate => 1-(o-carboxyphenylamino)-1'-deoxyribulose 5'-phosphate (EC 5.3.1.24; PRAISOM-RXN)
   enzyme: phosphoribosyl anthranilate isomerase, encoded by trpF (BSU22650)
12. H+ + 1-(o-carboxyphenylamino)-1'-deoxyribulose 5'-phosphate => (1S,2R)-1-C-(indol-3-yl)glycerol 3-phosphate + CO2 + H2O (EC 4.1.1.48; IGPSYN-RXN)
   enzyme: indol-3-glycerol phosphate synthase, encoded by trpC (BSU22660)
13. (1S,2R)-1-C-(indol-3-yl)glycerol 3-phosphate => indole + D-glyceraldehyde 3-phosphate (EC 4.1.2.8; RXN0-2381)
   part of the overall reaction (1S,2R)-1-C-(indol-3-yl)glycerol 3-phosphate + L-serine <=> L-tryptophan + H2O + D-glyceraldehyde 3-phosphate
   enzyme: tryptophan synthase, encoded by trpA (BSU22630) + trpB (BSU22640)
14. indole + L-serine => L-tryptophan + H2O (EC 4.2.1.122; RXN0-2382)
   enzyme: tryptophan synthase, encoded by trpA (BSU22630) + trpB (BSU22640)

Genes (15): aroX, aroB, aroC, yqhS, aroE, aroK, aroA, aroF, pabA, trpE, trpD, trpF, trpC, trpA, trpB
